Aromatic amino acid biosynthesis in Phycisphaera mikurensis NBRC 102666

Genome GCF_000284115.1 (Planctomycetota); 18 of 23 orthologous groups present.

- AroGA, 3-deoxy-D-arabino-heptulosonate 7-phosphate (DAHP) synthase (COG2876; EC 2.5.1.54): PSMK_RS01150 (WP_014435623.1, 343 aa)
  D-erythrose 4-phosphate + phosphoenolpyruvate + H2O = 7-phospho-2-dehydro-3-deoxy-D-arabino-heptonate + phosphate
- AroG1, 3-deoxy-D-arabino-heptulosonate 7-phosphate (DAHP) synthase (COG0722; EC 2.5.1.54): PSMK_RS01990 (WP_014435801.1, 355 aa)
  D-erythrose 4-phosphate + phosphoenolpyruvate + H2O = 7-phospho-2-dehydro-3-deoxy-D-arabino-heptonate + phosphate
- AroB, 3-dehydroquinate synthetase (COG0337; EC 4.2.3.4): PSMK_RS09145 (WP_014437289.1, 396 aa), PSMK_RS12690 (WP_014438014.1, 380 aa)
  7-phospho-2-dehydro-3-deoxy-D-arabino-heptonate = 3-dehydroquinate + phosphate
- AroD, 3-dehydroquinate dehydratase (COG0710; EC 4.2.1.10): PSMK_RS02610 (WP_014435930.1, 528 aa)
  3-dehydroquinate = 3-dehydroshikimate + H2O
- AroE, Shikimate 5-dehydrogenase (COG0169; EC 1.1.1.25): PSMK_RS02610 (WP_014435930.1, 528 aa)
  shikimate + NADP(+) = 3-dehydroshikimate + NADPH + H(+)
- AroK, Shikimate kinase (COG0703; EC 2.7.1.71): PSMK_RS06765 (WP_014436802.1, 191 aa)
  shikimate + ATP = 3-phosphoshikimate + ADP + H(+)
- AroA, 5-enolpyruvylshikimate-3-phosphate synthase (COG0128; EC 2.5.1.19): PSMK_RS06600 (WP_014436770.1, 433 aa)
  3-phosphoshikimate + phosphoenolpyruvate = 5-O-(1-carboxyvinyl)-3-phosphoshikimate + phosphate
- AroC, Chorismate synthase (COG0082; EC 4.2.3.5): PSMK_RS03520 (WP_014436123.1, 377 aa)
  5-O-(1-carboxyvinyl)-3-phosphoshikimate = chorismate + phosphate
- PheA, Chorismate mutase (COG1605; EC 5.4.99.5): PSMK_RS05690 (WP_014436577.1, 370 aa)
  chorismate = prephenate
- PheA2, Prephenate dehydratase (COG0077; EC 4.2.1.51): PSMK_RS05690 (WP_014436577.1, 370 aa)
  prephenate + H(+) = 3-phenylpyruvate + CO2 + H2O
- TyrA, Prephenate dehydrogenase (COG0287; EC 1.3.1.12): PSMK_RS02735 (WP_014435960.1, 316 aa)
  prephenate + NAD(+) = 3-(4-hydroxyphenyl)pyruvate + CO2 + NADH
- TrpE, Anthranilate/para-aminobenzoate synthases component I (COG0147): PSMK_RS01340 (WP_014435663.1, 542 aa), PSMK_RS07845 (WP_014437024.1, 440 aa)
- PabA, Anthranilate/para-aminobenzoate synthase component II (glutamine amidotransferase) (COG0512): PSMK_RS07470 (WP_014436947.1, 229 aa)
- TrpD, Anthranilate phosphoribosyltransferase glycosyltransferase domain (COG0547; EC 2.4.2.18): PSMK_RS05050 (WP_199243872.1, 378 aa)
  N-(5-phospho-beta-D-ribosyl)anthranilate + diphosphate = 5-phospho-alpha-D-ribose 1-diphosphate + anthranilate
- TrpF, Phosphoribosylanthranilate isomerase (COG0135; EC 5.3.1.24): PSMK_RS08010 (WP_014437058.1, 232 aa)
  N-(5-phospho-beta-D-ribosyl)anthranilate = 1-(2-carboxyphenylamino)-1-deoxy-D-ribulose 5-phosphate
- TrpC, Indole-3-glycerol phosphate synthase (COG0134; EC 4.1.1.48): PSMK_RS07530 (WP_014436961.1, 276 aa)
  1-(2-carboxyphenylamino)-1-deoxy-D-ribulose 5-phosphate + H(+) = (1S,2R)-1-C-(indol-3-yl)glycerol 3-phosphate + CO2 + H2O
- TrpA, Tryptophan synthase alpha chain (COG0159; EC 4.2.1.20): PSMK_RS07515 (WP_014436958.1, 272 aa)
  (1S,2R)-1-C-(indol-3-yl)glycerol 3-phosphate + L-serine = D-glyceraldehyde 3-phosphate + L-tryptophan + H2O
- TrpB, Tryptophan synthase beta chain (COG0133; EC 4.2.1.20): PSMK_RS11825 (WP_014437836.1, 413 aa)
  (1S,2R)-1-C-(indol-3-yl)glycerol 3-phosphate + L-serine = D-glyceraldehyde 3-phosphate + L-tryptophan + H2O
Not found in this genome: AroG2 (COG3200), AroQ (COG0757), AroK2 (COG1685), AroH (COG4401), TrpB2 (COG1350)
